# Peroxisome - Candidatus Bodocaedibacter vickermanii
KEGG pathway pbal04146
Organism: Candidatus Bodocaedibacter vickermanii (Prokaryotes > Bacteria > Alphaproteobacteria > Bodocaedibacter)
Projected from a reference pathway through KEGG orthologs, so not all of it need apply to this organism.
Only part of this genome's gene assignments is listed here.
Class: Cellular Processes > Transport and catabolism

[Genes]
  icd (CPBP_00256): isocitrate dehydrogenase [K00031; EC 1.1.1.42]
  sodB (CPBP_00943): superoxide dismutase, Fe-Mn family [K04564; EC 1.15.1.1]
